Anaplerotic Reactions in Oceanobacillus damuensis PT 20
Subsystem of EMBL GEMs Oceanobacillus damuensis PT 20, a genome-scale metabolic model of Oceanobacillus damuensis PT 20. It holds 7 reactions and 7 genes.
The model file names no subsystems; reactions are grouped by the subsystem or pathway that their identifiers have in BiGG, VMH, KEGG or MetaCyc, so a group may be only a fragment of its pathway.

- Isocitrate → Glyoxylate + Succinate in the cytosol. Isocitrate lyase (EC 4.1.3.1), encoded by WP_067727195.1.
- Acetyl-CoA + Glyoxylate + H2O → CoA + H+ + L-Malate in the cytosol. Malate synthase (EC 2.3.3.9), encoded by WP_067727194.1.
- L-Malate + NAD+ → CO2 + NADH + Pyruvate in the cytosol. Malic enzyme (NAD) (EC 1.1.1.39), encoded by WP_067730511.1.
- L-Malate + NADP+ → CO2 + NADPH + Pyruvate in the cytosol. Malic enzyme (NADP) (EC 1.1.1.40), encoded by WP_067730511.1.
- H2O + Diphosphate → H+ + 2 Phosphate in the cytosol. Inorganic diphosphatase (EC 3.6.1.1), encoded by WP_067724696.1 or WP_067726222.1 or WP_067727548.1.
- H2O + Inorganic triphosphate → H+ + Phosphate + Diphosphate in the cytosol. Inorganic triphosphatase (EC 3.6.1.25), encoded by WP_067726222.1.
- ATP + Oxaloacetate → ADP + CO2 + Phosphoenolpyruvate in the cytosol. Phosphoenolpyruvate carboxykinase (EC 4.1.1.49), encoded by WP_067725639.1.